Pathway: Efferocytosis - Pseudomonas moorei
KEGG pathway pmor04148
Organism: Pseudomonas moorei (Prokaryotes > Bacteria > other Gammaproteobacteria > Pseudomonas)
Genes are placed on KEGG's reference pathway by orthology. The organism may not use every step.
Class: Cellular Processes > Transport and catabolism

Genes
PMm318_A19850: type III PLP-dependent enzyme [K01581; EC 4.1.1.17]
petA (PMm318_A02330): (GenBank) ubiquinol-cytochrome c reductase iron-sulfur subunit [K00411; EC 7.1.1.8]
